MapMan bin: secondary metabolism > unspecified
Species: Eucalyptus grandis
Database: MapMan bin assignment (MapMan 3, Phytozome 201)
Identifier: 16.99.1011
Parent bin: secondary metabolism > unspecified

Genes assigned to this bin (1):
- 1-caffeoylquinate
